One subsystem of EMBL GEMs Comamonas composti DSM 21721, a genome-scale metabolic model of Comamonas composti DSM 21721: 7 reactions and 6 genes.
The model file names no subsystems; reactions are grouped by the subsystem or pathway that their identifiers have in BiGG, VMH, KEGG or MetaCyc, so a group may be only a fragment of its pathway.

1. Methylglyoxal synthase, EC 4.2.3.3
   Dihydroxyacetone phosphate -> Methylglyoxal + Phosphate  (cytosol)
   Genes: WP_027016771.1 (can also be spontaneous)

2. Aldose reductase (methylglyoxal), EC 1.1.1.-
   H+ + Methylglyoxal + NADPH -> Acetol + NADP+  (cytosol)

3. D-Lactaldehyde:NAD+ 1-oxidoreductase, EC 1.1.1.79
   H+ + Methylglyoxal + NADH -> D-Lactaldehyde + NAD+  (cytosol)
   Genes: WP_027016640.1

4. Lacaldehyde reductase (R-propane-1,2-diol forming), EC 1.1.1.77
   H+ + D-Lactaldehyde + NADH <-> (R)-Propane-1,2-diol + NAD+  (cytosol)

5. L-Lactaldehyde:NADP+ 1-oxidoreductase, EC 1.2.1.49
   H+ + Methylglyoxal + NADPH -> L-Lactaldehyde + NADP+  (cytosol)

6. Lactoylglutathione lyase, EC 4.4.1.5
   Reduced glutathione + Methylglyoxal -> (R)-S-Lactoylglutathione  (cytosol)
   Genes: WP_027015997.1 or WP_034388171.1

7. Hydroxyacylglutathione hydrolase, EC 3.1.2.6
   H2O + (R)-S-Lactoylglutathione -> Reduced glutathione + H+ + D-Lactate  (cytosol)
   Genes: WP_027015850.1 or WP_034388465.1

Genes: WP_027015850.1, WP_034388465.1, WP_027016640.1, WP_027015997.1, WP_034388171.1, WP_027016771.1

Subsystem: Methylglyoxal Metabolism